A KEGG organism pathway
Organism: Pseudoalteromonas phenolica (Prokaryotes > Bacteria > other Gammaproteobacteria > Pseudoalteromonas)
Genes are placed on KEGG's reference pathway by orthology. The organism may not use every step.

[Genes]
PP2015_2448: Outer membrane channel protein [K12340]
PP2015_3108: General secretion pathway protein D [K02453]
PP2015_3109: General secretion pathway protein C [K02452]
PP2015_3106: General secretion pathway protein F [K02455]
PP2015_3105: General secretion pathway protein G [K02456]
PP2015_3104: General secretion pathway protein H [K02457]
PP2015_3103: General secretion pathway protein I (Precursor) [K02458]
PP2015_3102: General secretion pathway protein J [K02459]
PP2015_3101: Type II secretion system protein K [K02460]
PP2015_3100: Type II secretion system protein L [K02461]
PP2015_3099: Type II secretion system protein M [K02462]
PP2015_3107: General secretory pathway protein E [K02454; EC 7.4.2.8]
PP2015_1190: Protein translocase subunit SecD [K03072]
PP2015_498: Protein translocase subunit SecD [K03072]
PP2015_1189: Protein-export membrane protein SecF [K03074]
PP2015_499: Protein-export membrane protein SecF [K03074]
PP2015_189: Protein translocase subunit SecE [K03073]
PP2015_1348: Preprotein translocase subunit SecG [K03075]
PP2015_3167: Protein translocase subunit SecY [K03076]
PP2015_497: Preprotein translocase subunit YajC [K03210]
PP2015_3385: Membrane protein insertase YidC [K03217]
PP2015_369: preprotein translocase subunit SecA [K03070; EC 7.4.2.8]
PP2015_560: Protein-export protein SecB [K03071]
PP2015_2515: Signal recognition particle protein [K03106; EC 3.6.5.4]
PP2015_3210: Sec-independent protein translocase protein TatA [K03116]
PP2015_3211: Twin arginine-targeting protein translocase TatB [K03117]
PP2015_3212: twin-arginine protein translocation system subunit TatC [K03118]

The pathway described above: Bacterial secretion system - Pseudoalteromonas phenolica
KEGG pathway pphe03070
Class: Environmental Information Processing > Membrane transport
